Enzyme classification > EC_5 isomerases > EC_5 > 4 intramolecular transferase
Arabidopsis thaliana, MapMan bin assignment (Mercator4 X4, Ensembl Plants 39)

Identifier: 50.5.4
Parent bin: Enzyme classification > EC_5 isomerases

Genes assigned to this bin (5):
AT2G43180, AT1G77060, iPGAM1, iPGAM2, AT1G21440
